Uracil Degradation III (SMP0645550, PW685895)

Organism: Bacteroides sp. 2_2_4
Category: Metabolite Pathway / Metabolic
Propagated by homology from SMP0002040

Description:
Uracil is a pyrimidine nucleobase found in RNA, and can be used as a source of nitrogen for E. coli. There are at least three pathways through which uracil is degraded. This one begins with uracil, which originates from purine degradation. The putative monooxygenase enzyme rutA catalyzes the breakdown of uracil into peroxyaminoacrylate, using FMNH2 as a cofactor. Peroxyaminoacrylate is then broken down into both carbamic acid and 3-aminoacrylate following the addition of a water molecule by the putative isochorismatase family protein rutB. Carbamic acid can then spontaneously, with the addition of a hydrogen ion, split into an ammonium ion and a molecule of carbon dioxide. 3-aminoacrylate, on the other hand, is catalyzed by the UPF0076 protein rutC to form 2-aminoacrylic acid. This compound enters into a reaction catalyzed by protein rutD, which adds a water molecule and hydrogen ion and forms malonic semialdehyde with ammonium being a byproduct. Finally, the putative NADH dehydrogenase/NAD(P)H nitroreductase rutE complex converts malonic semialdehyde into hydroxypropionic acid, which is then used to form other necessary chemicals. The ammonium ions produced will be the important source of nitrogen for the bacteria.

Compounds and other labels in the diagram:
2-Aminoacrylic acid; 3-Aminoacrylate; Ammonium; an unknown oxidized electron acceptor; an unknown reduced electron acceptor; Carbamic acid; Carbon dioxide; Flavin Mononucleotide; FMNH2; Hydrogen Ion; Hydroxypropionic acid; Malonic semialdehyde; NADP; NADPH; Oxygen; Peroxyaminoacrylate; Protein; Uracil; Water